FAD biosynthesis in Rhizobium giardinii

Class: Cofactor biosynthesis. Proteins placed by automatic annotation (unreviewed entries).

Sub-pathway: FAD from FMN
Step 1 of 1: FAD synthase (EC 2.7.7.2); riboflavin kinase (EC 2.7.1.26). Genes: GGD55_005291 (A0A7W8UFR8)
  FMN + ATP + H(+) = FAD + diphosphate [RHEA:17237]
  riboflavin + ATP = FMN + ADP + H(+) [RHEA:14357]
